A KEGG organism pathway
Organism: Rhodobacter capsulatus (Prokaryotes > Bacteria > Alphaproteobacteria > Rhodobacter)
The steps and any description are KEGG's general ones. This genome's genes are matched to them by orthology.

Interactions and regulation (reference wiring, genes placed by orthology):
- Key: -> activation, -| inhibition, => induced expression, =| repressed expression, --- binding, -+- dissociation, ..> indirect effect, -/- lost interaction, ... state change.
- dnaA => dnaB
- RCAP_rcc01749 [cckA] -> RCAP_rcc03000 [chpT] (phosphorylation)
- RCAP_rcc03000 [chpT] -> ctrA (phosphorylation)
- ctrA => ftsQ; ftsZ; ftsA; ftsW; murG; RCAP_rcc00201 [ccrM]; RCAP_rcc00499 [flp]/RCAP_rcc00500 [flp]; RCAP_rcc02634 [pleD]
- lon -| RCAP_rcc00201 [ccrM]
- the complex of clpP + clpX -| ctrA

Genes:
- lon (RCAP_rcc02583): ATP-dependent protease La [K01338; EC 3.4.21.53]
- clpP (RCAP_rcc02609): ATP-dependent Clp protease, proteolytic subunit ClpP [K01358; EC 3.4.21.92]
- dnaA (RCAP_rcc00001): chromosomal replication initiator protein DnaA [K02313]
- dnaB (RCAP_rcc01575): replicative DNA helicase [K02314; EC 5.6.2.3]
- RCAP_rcc02634: response regulator receiver modulated diguanylate cyclase/phosphodiesterase [K02488; EC 2.7.7.65]
- murG (RCAP_rcc00819): undecaprenyldiphospho-muramoylpentapeptide beta-N-acetylglucosaminyltransferase [K02563; EC 2.4.1.227]
- RCAP_rcc00499: conserved hypothetical protein [K02651]
- RCAP_rcc00500: conserved hypothetical protein [K02651]
- ftsZ (RCAP_rcc00826): cell division protein FtsZ [K03531]
- clpX (RCAP_rcc02608): ATP-dependent Clp protease, ATP-binding subunit ClpX [K03544]
- ftsW (RCAP_rcc00818): cell division protein FtsW [K03588; EC 2.4.99.28]
- ftsQ (RCAP_rcc00824): cell division protein FtsQ [K03589]
- ftsA (RCAP_rcc00825): cell division protein FtsA [K03590]
- RCAP_rcc01630: peptidase, M50 family [K11749; EC 3.4.24.-]
- RCAP_rcc00201: site-specific DNA-methyltransferase (adenine-specific) [K13581; EC 2.1.1.72]
- ctrA (RCAP_rcc01663): cell cycle transcriptional regulator CtrA [K13584]
- RCAP_rcc01749: signal transduction histidine kinase [K13587; EC 2.7.13.3]
- RCAP_rcc03000: conserved hypothetical protein [K13588]

Name of this pathway: Cell cycle - Caulobacter - Rhodobacter capsulatus
KEGG pathway rcp04112
Class: Cellular Processes > Cell growth and death
